Organism: Chenopodium quinoa
Source: MapMan bin assignment (PLAZA 5.0)

Genes assigned to this bin (4):
LOC110713104, LOC110692144, LOC110704603, LOC110732731

MapMan bin: Protein biosynthesis > organelle machinery > translation elongation > elongation factor (EF-G)
Identifier: 17.7.4.3
Parent bin: Protein biosynthesis > organelle machinery > translation elongation
